NAD(+) biosynthesis in Celeribacter indicus

Class: Cofactor biosynthesis. Proteins placed by automatic annotation (unreviewed entries).

Sub-pathway: iminoaspartate from L-aspartate (oxidase route)
Step 1 of 1: L-aspartate oxidase (EC 1.4.3.16). Genes: P73_1163 (A0A0B5DQS7)
  L-aspartate + O2 = iminosuccinate + H2O2 [RHEA:25876]

Sub-pathway: nicotinate D-ribonucleotide from nicotinate
Step 1 of 1: nicotinate phosphoribosyltransferase (EC 6.3.4.21). Genes: pncB (P73_0023, A0A0B5DM53)
  5-phospho-alpha-D-ribose 1-diphosphate + nicotinate + ATP + H2O = nicotinate beta-D-ribonucleotide + ADP + phosphate + diphosphate [RHEA:36163]

Sub-pathway: quinolinate from iminoaspartate
Step 1 of 1: quinolinate synthase (EC 2.5.1.72). Genes: nadA (P73_1162, A0A0B5E089)
  iminosuccinate + dihydroxyacetone phosphate = quinolinate + phosphate + 2 H2O + H(+) [RHEA:25888]

Sub-pathway: nicotinate D-ribonucleotide from quinolinate
Step 1 of 1: nicotinate-nucleotide diphosphorylase (carboxylating) (EC 2.4.2.19). Genes: P73_2979 (A0A0B5DXI5)
  nicotinate beta-D-ribonucleotide + CO2 + diphosphate = quinolinate + 5-phospho-alpha-D-ribose 1-diphosphate + 2 H(+) [RHEA:12733]

Sub-pathway: deamido-NAD(+) from nicotinate D-ribonucleotide
Step 1 of 1: nicotinate-nucleotide adenylyltransferase (EC 2.7.7.18). Genes: nadD (P73_3579, A0A0B5DZ72)
  nicotinate beta-D-ribonucleotide + ATP + H(+) = deamido-NAD(+) + diphosphate [RHEA:22860]

Sub-pathway: NAD(+) from deamido-NAD(+) (L-Gln route)
Step 1 of 1: NAD(+) synthase (glutamine-hydrolyzing) (EC 6.3.5.1). Genes: nadE (P73_1072, A0A0B5E010)
  deamido-NAD(+) + L-glutamine + ATP + H2O = L-glutamate + AMP + diphosphate + NAD(+) + H(+) [RHEA:24384]

Sub-pathway: NAD(+) from deamido-NAD(+) (ammonia route)
Step 1 of 1: NAD(+) synthase (EC 6.3.1.5). Genes: P73_3690 (A0A0B5E4X6)
  deamido-NAD(+) + NH4(+) + ATP = AMP + diphosphate + NAD(+) + H(+) [RHEA:21188]
